Organism: Streptomyces niveus. Proteins placed by automatic annotation (unreviewed entries).

Sub-pathway: glycine from L-serine
Step 1 of 1: glycine hydroxymethyltransferase (EC 2.1.2.1). Genes: glyA (BBN63_09400, A0A1U9QQA4)
  (6R)-5,10-methylene-5,6,7,8-tetrahydrofolate + glycine + H2O = (6S)-5,6,7,8-tetrahydrofolate + L-serine [RHEA:15481]

Pathway: glycine biosynthesis (amino-acid biosynthesis) in Streptomyces niveus.
